Organism: Solanum lycopersicum
Source: MapMan bin assignment (MapMan store resource 539)

Genes assigned to this bin (3):
- LOC100037737 (chloroplast threonine deaminase 1 precursor)
- Solyc10g083540
- TD2 (threonine dehydratase biosynthetic, chloroplastic)

MapMan bin: Amino acid metabolism > amino acid degradation > threonine > threonine dehydratase
Identifier: 4.6.5.2
Parent bin: Amino acid metabolism > amino acid degradation > threonine
